# Polyketide sugar unit biosynthesis - Sphingomonas paeninsulae
KEGG pathway spha00523
Organism: Sphingomonas paeninsulae (Prokaryotes > Bacteria > Alphaproteobacteria > Sphingomonas)
Projected from a reference pathway through KEGG orthologs, so not all of it need apply to this organism.
Class: Metabolism > Metabolism of terpenoids and polyketides

## dTDP-L-Rha biosynthesis, Glc-1P => dTDP-L-Rha (module M00793, partly present)
Step 1: D-Glucose 1-phosphate => dTDP-glucose. dTTP + D-Glucose 1-phosphate <=> Diphosphate + dTDP-glucose (R02328, EC 2.7.7.24). Catalysed by glucose-1-phosphate thymidylyltransferase: rfbA (D3Y57_09900).
Step 2: dTDP-glucose => dTDP-4-oxo-6-deoxy-D-glucose. dTDP-glucose <=> dTDP-4-oxo-6-deoxy-D-glucose + H2O (R06513, EC 4.2.1.46). Catalysed by dTDP-glucose 4,6-dehydratase: rfbB (D3Y57_09915).
Step 3: dTDP-4-oxo-6-deoxy-D-glucose <=> dTDP-4-dehydro-beta-L-rhamnose (R06514, EC 5.1.3.13). Catalysed by dTDP-4-dehydrorhamnose 3,5-epimerase: rfbC (D3Y57_09905).
Step 4: dTDP-4-dehydro-beta-L-rhamnose => dTDP-L-rhamnose. Reaction R02777. No gene is listed for this step.
